One subsystem of EMBL GEMs Schleiferia thermophila str Yellowstone, a genome-scale metabolic model of Schleiferia thermophila str Yellowstone: 3 reactions and 2 genes.
The model file names no subsystems; reactions are grouped by the subsystem or pathway that their identifiers have in BiGG, VMH, KEGG or MetaCyc, so a group may be only a fragment of its pathway.

1. Glycine C acetyltransferase  irreversible, EC 2.3.1.37
   L-2-Amino-3-oxobutanoate + CoA → Acetyl-CoA + Glycine  (cytosol)
   Genes: WP_037359774.1

2. L-allo-Threonine Aldolase, EC 4.1.2.5
   L-Allo-threonine → Acetaldehyde + Glycine  (cytosol)
   Genes: WP_037361247.1

3. Threonine aldolase, EC 4.1.2.5
   L-Threonine → Acetaldehyde + Glycine  (cytosol)
   Genes: WP_037361247.1

Genes: WP_037359774.1, WP_037361247.1

Subsystem: Glycine, serine, alanine, and threonine metabolism